# Vesicle trafficking > endocytic trafficking > ESCRT-mediated sorting > ESCRT-III complex > associated component VPS60

Organism: Asparagus officinalis
Source: MapMan bin assignment (PLAZA 5.0)

Genes assigned to this bin (2):
- evm.TU.AsparagusV1_02.1218.V1.1
- evm.TU.AsparagusV1_09.1494.V1.1

Identifier: 22.4.1.3.6
Parent bin: Vesicle trafficking > endocytic trafficking > ESCRT-mediated sorting > ESCRT-III complex
